Organism: Algoriphagus ornithinivorans. Proteins placed by automatic annotation (unreviewed entries).

Sub-pathway: L-lysine from L-alpha-aminoadipate (fungal route)
Step 3 of 3: saccharopine dehydrogenase (NAD(+), L-lysine-forming) (EC 1.5.1.7). Genes: SAMN04488519_103343 (A0A1I5E8P0)
  L-saccharopine + NAD(+) + H2O = L-lysine + 2-oxoglutarate + NADH + H(+) [RHEA:12440]

Pathway: L-lysine biosynthesis via AAA pathway (amino-acid biosynthesis) in Algoriphagus ornithinivorans.
